EMBL GEMs Bartonella ancashensis 20 00: Transport, extracellular
Organism: Bartonella ancashensis 20 00
24 reactions and 8 genes.
The model file names no subsystems; reactions are grouped by the subsystem or pathway that their identifiers have in BiGG, VMH, KEGG or MetaCyc, so a group may be only a fragment of its pathway.

1. Acetoacetate transport via proton symport
   Acetoacetate [extracellular space] + H+ [extracellular space] <=> Acetoacetate [cytosol] + H+ [cytosol]

2. Acetaldehyde reversible transport
   Acetaldehyde [extracellular space] <=> Acetaldehyde [cytosol]
   Genes: none (spontaneous)

3. 2 oxoglutarate reversible transport via symport
   2-Oxoglutarate [extracellular space] + H+ [extracellular space] <=> 2-Oxoglutarate [cytosol] + H+ [cytosol]
   Genes: WP_053944156.1

4. L alanine reversible transport via proton symport
   L-Alanine [extracellular space] + H+ [extracellular space] <=> L-Alanine [cytosol] + H+ [cytosol]
   Genes: WP_053944165.1

5. D arabinose reversible transport
   D Arabinose [extracellular space] <=> D Arabinose [cytosol]

6. Butyrate transport via proton symport, reversible
   Butyrate (n-C4:0) [extracellular space] + H+ [extracellular space] <=> Butyrate (n-C4:0) [cytosol] + H+ [cytosol]

7. Benzoate transport (diffusion)
   Benzoate [extracellular space] <=> Benzoate [cytosol]
   Genes: none (spontaneous)

8. CO2 transporter via diffusion
   CO2 [extracellular space] <=> CO2 [cytosol]
   Genes: none (spontaneous)

9. Ethanolamine transport via diffusion  extracellular
   Ethanolamine [extracellular space] <=> Ethanolamine [cytosol]

10. Ethanol reversible transport
   Ethanol [extracellular space] <=> Ethanol [cytosol]

11. Glycolate transport via proton symport, reversible
   Glycolate [extracellular space] + H+ [extracellular space] <=> Glycolate [cytosol] + H+ [cytosol]

12. Glycine reversible transport via proton symport
   Glycine [extracellular space] + H+ [extracellular space] <=> Glycine [cytosol] + H+ [cytosol]
   Genes: WP_053944165.1

13. H2O transport via diffusion
   H2O [extracellular space] <=> H2O [cytosol]
   Genes: none (spontaneous)

14. H2St
   Hydrogen sulfide [extracellular space] <=> Hydrogen sulfide [cytosol]
   Genes: none (spontaneous)

15. HCO3 NAt
   Sodium [extracellular space] + Bicarbonate [extracellular space] <=> Bicarbonate [cytosol] + Sodium [cytosol]

16. Hypoxanthine transport
   Hypoxanthine [extracellular space] <=> Hypoxanthine [cytosol]

17. Potassium reversible transport  via proton symport
   H+ [extracellular space] + Potassium [extracellular space] => H+ [cytosol] + Potassium [cytosol]
   Genes: WP_053944115.1

18. Sodium proton antiporter  HNA is 11
   Sodium [cytosol] + H+ [extracellular space] => H+ [cytosol] + Sodium [extracellular space]
   Genes: WP_053943851.1 or WP_053943852.1 or WP_053943854.1 or WP_053944530.1

19. Ammonia reversible transport
   Ammonium [extracellular space] <=> Ammonium [cytosol]
   Genes: none (spontaneous)

20. NMN permease
   NMN [extracellular space] => NMN [cytosol]

21. O2 transport  diffusion
   O2 [extracellular space] <=> O2 [cytosol]
   Genes: none (spontaneous)

22. Spermidine transport out via proton antiport
   Spermidine [cytosol] + H+ [extracellular space] => H+ [cytosol] + Spermidine [extracellular space]
   Genes: WP_053944656.1

23. L-threonine  via sodium symport
   Sodium [extracellular space] + L-Threonine [extracellular space] => Sodium [cytosol] + L-Threonine [cytosol]

24. Uracil transport via facilated diffusion
   Uracil [extracellular space] <=> Uracil [cytosol]